L-leucine biosynthesis in Pseudoalteromonas porphyrae

Class: Amino-acid biosynthesis. Proteins placed by automatic annotation (unreviewed entries).

Sub-pathway: L-leucine from 3-methyl-2-oxobutanoate
Step 1 of 4: 2-isopropylmalate synthase (EC 2.3.3.13). Genes: leuA (ADS77_16425, A0A0N1EHL9)
  3-methyl-2-oxobutanoate + acetyl-CoA + H2O = (2S)-2-isopropylmalate + CoA + H(+) [RHEA:21524]
Step 2 of 4: 3-isopropylmalate dehydratase (EC 4.2.1.33). Genes: leuD (ADS77_16440, A0A0N1EGH2), leuC (ADS77_16435, A0A0N1MR29)
  (2R,3S)-3-isopropylmalate = (2S)-2-isopropylmalate [RHEA:32287]
Step 3 of 4: 3-isopropylmalate dehydrogenase (EC 1.1.1.85). Genes: leuB (ADS77_16430, A0A0N0LWZ2)
  (2R,3S)-3-isopropylmalate + NAD(+) = 4-methyl-2-oxopentanoate + CO2 + NADH [RHEA:32271]
Step 4 of 4: branched-chain-amino-acid transaminase (EC 2.6.1.42). Genes: ADS77_18335 (A0A0N1MR96)
  L-valine + 2-oxoglutarate = 3-methyl-2-oxobutanoate + L-glutamate [RHEA:24813]
  L-leucine + 2-oxoglutarate = 4-methyl-2-oxopentanoate + L-glutamate [RHEA:18321]
  L-isoleucine + 2-oxoglutarate = (S)-3-methyl-2-oxopentanoate + L-glutamate [RHEA:24801]
